Organism: Salmonella enterica subsp. arizonae. Proteins placed by automatic annotation (unreviewed entries).

Member: glycerol-3-phosphate 1-O-acyltransferase (EC 2.3.1.15); glycerol-3-phosphate acyltransferase (acyl-[acyl-carrier-protein]-transferring) (EC 2.3.1.n5). Genes: plsY (NCTC7307_00767, A0A2X4TEX4)
  sn-glycerol 3-phosphate + an acyl-CoA = a 1-acyl-sn-glycero-3-phosphate + CoA [RHEA:15325]
  a fatty acyl-[ACP] + sn-glycerol 3-phosphate = a 1-acyl-sn-glycero-3-phosphate + holo-[ACP] [RHEA:42300]
Member: phosphate acyltransferase (EC 2.3.1.274). Genes: plsX (NCTC7307_03369, A0A2X4TEI4)
  a fatty acyl-[ACP] + phosphate = an acyl phosphate + holo-[ACP] [RHEA:42292]

Pathway: phospholipid metabolism (lipid metabolism) in Salmonella enterica subsp. arizonae.
